A KEGG organism pathway
Organism: Nitrobacter hamburgensis (Prokaryotes > Bacteria > Alphaproteobacteria > Nitrobacter)
The steps and any description are KEGG's general ones. This genome's genes are matched to them by orthology.

Reactions
5-Hydroxy-L-tryptophan => Serotonin. 5-Hydroxy-L-tryptophan <=> Serotonin + CO2 (R02701, EC 4.1.1.28). Catalysed by aromatic-L-amino-acid/L-tryptophan decarboxylase: Nham_1334.
L-Tryptophan => Tryptamine. L-Tryptophan <=> Tryptamine + CO2 (R00685, EC 4.1.1.105, 4.1.1.28). Catalysed by aromatic-L-amino-acid/L-tryptophan decarboxylase: Nham_1334.
3-Hydroxyanthranilate => Cinnavalininate. 2 3-Hydroxyanthranilate + 4 Oxygen <=> Cinnavalininate + 2 Superoxide + 2 Hydrogen peroxide + 2 H+ (R02670, EC 1.11.1.21, 1.11.1.6). Catalysed by catalase: Nham_0804, Nham_0843, Nham_0854; catalase-peroxidase: Nham_0037.
3-Hydroxykynurenamine => 4,8-Dihydroxyquinoline. 3-Hydroxykynurenamine + Oxygen <=> 4,8-Dihydroxyquinoline + Ammonia + Hydrogen peroxide (R04907, EC 1.4.3.4). Catalysed by monoamine oxidase: Nham_0613.
2-Oxoadipate => Glutaryl-CoA. 2-Oxoadipate + CoA + NAD+ <=> Glutaryl-CoA + CO2 + NADH + H+ (R01933, EC 1.2.1.-). Catalysed by dihydrolipoyl dehydrogenase: Nham_0537, Nham_1752; 2-oxoglutarate dehydrogenase E2 component (dihydrolipoamide succinyltransferase): Nham_0541.
Glutaryl-CoA => Crotonoyl-CoA. Glutaryl-CoA + Electron-transferring flavoprotein <=> Crotonoyl-CoA + Reduced electron-transferring flavoprotein + CO2 (R02488, EC 1.3.8.6). Catalysed by glutaryl-CoA dehydrogenase: Nham_0753.
Crotonoyl-CoA => (S)-3-Hydroxybutanoyl-CoA. (S)-3-Hydroxybutanoyl-CoA <=> Crotonoyl-CoA + H2O (R03026, EC 4.2.1.17). Catalysed by enoyl-CoA hydratase: Nham_2662; 3-hydroxyacyl-CoA dehydrogenase / enoyl-CoA hydratase / 3-hydroxybutyryl-CoA epimerase: Nham_1087.
(S)-3-Hydroxybutanoyl-CoA => Acetoacetyl-CoA. (S)-3-Hydroxybutanoyl-CoA + NAD+ <=> Acetoacetyl-CoA + NADH + H+ (R01975, EC 1.1.1.35). Catalysed by 3-hydroxyacyl-CoA dehydrogenase / enoyl-CoA hydratase / 3-hydroxybutyryl-CoA epimerase: Nham_1087.
Acetoacetyl-CoA => Acetyl-CoA. 2 Acetyl-CoA <=> CoA + Acetoacetyl-CoA (R00238, EC 2.3.1.16, 2.3.1.9). Catalysed by acetyl-CoA C-acetyltransferase: Nham_2560, Nham_1086, Nham_0358.
5-Hydroxykynurenine => 5-Hydroxykynurenamine. 5-Hydroxykynurenamine + CO2 <=> 5-Hydroxykynurenine (R04909, EC 4.1.1.28). Catalysed by aromatic-L-amino-acid/L-tryptophan decarboxylase: Nham_1334.
5-Hydroxykynurenamine => 4,6-Dihydroxyquinoline. 5-Hydroxykynurenamine + H2O + Oxygen <=> 4,6-Dihydroxyquinoline + Ammonia + Hydrogen peroxide + H2O (R04908, EC 1.4.3.4). Catalysed by monoamine oxidase: Nham_0613.
Serotonin => 5-Hydroxyindoleacetaldehyde. Serotonin + H2O + Oxygen <=> 5-Hydroxyindoleacetaldehyde + Ammonia + Hydrogen peroxide (R02908, EC 1.4.3.4). Catalysed by monoamine oxidase: Nham_0613.
Tryptamine => Indole-3-acetaldehyde. Tryptamine + H2O + Oxygen <=> Indole-3-acetaldehyde + Ammonia + Hydrogen peroxide (R02173, EC 1.4.3.4). Catalysed by monoamine oxidase: Nham_0613.

Name of this pathway: Tryptophan metabolism - Nitrobacter hamburgensis
KEGG pathway nha00380
Class: Metabolism > Amino acid metabolism
